ecModel_batch_improved (Yeast-Species-GEMs, ec_Naumovozyma_castellii_GEM): Glutathione metabolism
Organism: Naumovozyma castellii
57 reactions and 24 genes.

reaction | equation | compartment | EC | gene rule | PMID
r_0460: gamma-glutamylcysteine synthetase | ATP + L-cysteine + L-glutamate -> ADP + H+ + L-gamma-glutamyl-L-cysteine + phosphate | cytoplasm | 6.3.2.2 | G0VAC7_NAUCC | -
r_0485No1: glutathione synthetase (No1) | ATP + L-gamma-glutamyl-L-cysteine + L-glycine + 2.1368e-05 prot_G0VJN2 -> ADP + glutathione + H+ + phosphate | cytoplasm | - | G0VJN2_NAUCC | -
r_0457: g-glutamyltransferase | glutathione + L-alanine -> L-cysteinylglycine + L-gamma-glutamyl-L-alanine | cytoplasm | 2.3.2.2, 3.4.19.13 | G0VEA0_NAUCC | -
r_0483: glutathione peridoxase | 2 glutathione + hydrogen peroxide -> glutathione disulfide + 2 H2O | cytoplasm | 1.11.1.15, 1.11.1.9 | G0VAU4_NAUCC or G0VHY9_NAUCC or NCAS0F00650 or G0VAU4_NAUCC | -
r_0483_REV: glutathione peridoxase (reversible) | glutathione disulfide + 2 H2O -> 2 glutathione + hydrogen peroxide | cytoplasm | 1.11.1.15, 1.11.1.9 | G0VAU4_NAUCC or G0VHY9_NAUCC or NCAS0F00650 or G0VAU4_NAUCC | -
arm_r_0481: glutathione oxidoreductase (arm) | glutathione disulfide + H+ + NADPH -> pmet_r_0481 | cytoplasm | - | (G0V9Z6_NAUCC and G0VCH6_NAUCC) or (G0VAU4_NAUCC and G0VCH6_NAUCC) or (G0VAU4_NAUCC and G0VCH6_NAUCC) | -
r_0481No1: glutathione oxidoreductase (No1) | pmet_r_0481 + 3.0864e-07 prot_G0V9Z6 + 3.0864e-07 prot_G0VCH6 -> 2 glutathione + NADP(+) | cytoplasm | - | G0V9Z6_NAUCC and G0VCH6_NAUCC | -
arm_r_0466: glucose 6-phosphate dehydrogenase (arm) | D-glucose 6-phosphate + NADP(+) -> pmet_r_0466 | cytoplasm | - | NCAS0H03590 or G0V5B0_NAUCC or NCAS0H03590 | -
r_0466No1: glucose 6-phosphate dehydrogenase (No1) | pmet_r_0466 + 4.8648e-07 prot_G0VJI9 -> 6-O-phosphono-D-glucono-1,5-lactone + H+ + NADPH | cytoplasm | - | NCAS0H03590 | -
r_0466No2: glucose 6-phosphate dehydrogenase (No2) | pmet_r_0466 + 4.8648e-07 prot_G0V5B0 -> 6-O-phosphono-D-glucono-1,5-lactone + H+ + NADPH | cytoplasm | - | G0V5B0_NAUCC | -
arm_r_0659: isocitrate dehydrogenase (NADP) (arm) | isocitrate + NADP(+) -> pmet_r_0659 | cytoplasm | - | G0V5S1_NAUCC or G0V7I2_NAUCC or G0VHE3_NAUCC | -
r_0659No1: isocitrate dehydrogenase (NADP) (No1) | pmet_r_0659 + 4.7646e-06 prot_G0V5S1 -> 2-oxoglutarate + CO2 + NADPH | cytoplasm | - | G0V5S1_NAUCC | -
r_0659No2: isocitrate dehydrogenase (NADP) (No2) | pmet_r_0659 + 4.7646e-06 prot_G0V7I2 -> 2-oxoglutarate + CO2 + NADPH | cytoplasm | - | G0V7I2_NAUCC | -
r_0659No3: isocitrate dehydrogenase (NADP) (No3) | pmet_r_0659 + 4.7646e-06 prot_G0VHE3 -> 2-oxoglutarate + CO2 + NADPH | cytoplasm | - | G0VHE3_NAUCC | -
r_0889No1: phosphogluconate dehydrogenase (No1) | 6-phospho-D-gluconate + NADP(+) + 3.8052e-06 prot_G0VGR6 -> CO2 + D-ribulose 5-phosphate + NADPH | cytoplasm | - | G0VGR6_NAUCC | -
r_0481No2: glutathione oxidoreductase (No2) | pmet_r_0481 + 3.0864e-07 prot_G0VCH6 + 3.0864e-07 prot_G0VAU4 -> 2 glutathione + NADP(+) | cytoplasm | - | G0VAU4_NAUCC and G0VCH6_NAUCC | -
r_0817: ornithine decarboxylase | H+ + ornithine -> CO2 + putrescine | cytoplasm | 4.1.1.17 | G0V5T4_NAUCC | -
r_1001: spermidine synthase | putrescine + S-adenosylmethioninamine -> 5'-S-methyl-5'-thioadenosine + H+ + spermidine | cytoplasm | 2.5.1.16 | G0VJU5_NAUCC | -
r_1002: spermine synthase | S-adenosylmethioninamine + spermidine -> 5'-S-methyl-5'-thioadenosine + H+ + spermine | cytoplasm | 2.5.1.22 | G0VCU1_NAUCC | -
arm_r_0482: glutathione oxidoreductase (arm) | glutathione disulfide + H+ + NADPH -> pmet_r_0482 | mitochondrion | - | (G0VCK4_NAUCC and G0VCH6_NAUCC) or (NCAS0B02290 and G0VCH6_NAUCC) | -
r_0482No1: glutathione oxidoreductase (No1) | 3.0864e-07 prot_G0VCH6 [cytoplasm] + pmet_r_0482 [mitochondrion] + 3.0864e-07 prot_G0VCK4 [cytoplasm] -> 2 glutathione [mitochondrion] + NADP(+) [mitochondrion] | several | - | G0VCK4_NAUCC and G0VCH6_NAUCC | -
arm_r_2131: isocitrate dehydrogenase (arm) | isocitrate + NADP(+) -> pmet_r_2131 | mitochondrion | - | G0V5S1_NAUCC or G0V7I2_NAUCC or G0VHE3_NAUCC | -
r_2131No1: isocitrate dehydrogenase (No1) | 4.7646e-06 prot_G0V5S1 [cytoplasm] + pmet_r_2131 [mitochondrion] -> 2-oxoglutarate [mitochondrion] + CO2 [mitochondrion] + NADPH [mitochondrion] | several | - | G0V5S1_NAUCC | -
r_2131No2: isocitrate dehydrogenase (No2) | 4.7646e-06 prot_G0V7I2 [cytoplasm] + pmet_r_2131 [mitochondrion] -> 2-oxoglutarate [mitochondrion] + CO2 [mitochondrion] + NADPH [mitochondrion] | several | - | G0V7I2_NAUCC | -
r_2131No3: isocitrate dehydrogenase (No3) | 4.7646e-06 prot_G0VHE3 [cytoplasm] + pmet_r_2131 [mitochondrion] -> 2-oxoglutarate [mitochondrion] + CO2 [mitochondrion] + NADPH [mitochondrion] | several | - | G0VHE3_NAUCC | -
r_0482No2: glutathione oxidoreductase (No2) | 3.0864e-07 prot_G0VCH6 [cytoplasm] + pmet_r_0482 [mitochondrion] + 3.0864e-07 prot_G0VBI7 [cytoplasm] -> 2 glutathione [mitochondrion] + NADP(+) [mitochondrion] | several | - | NCAS0B02290 and G0VCH6_NAUCC | -
arm_r_0661: isocitrate dehydrogenase (NADP+), peroxisomal (arm) | isocitrate + NADP(+) -> pmet_r_0661 | peroxisome | - | G0V5S1_NAUCC or G0V7I2_NAUCC or G0VHE3_NAUCC | -
r_0661No1: isocitrate dehydrogenase (NADP+), peroxisomal (No1) | 4.7646e-06 prot_G0V5S1 [cytoplasm] + pmet_r_0661 [peroxisome] -> 2-oxoglutarate [peroxisome] + CO2 [peroxisome] + NADPH [peroxisome] | several | - | G0V5S1_NAUCC | -
r_0661No2: isocitrate dehydrogenase (NADP+), peroxisomal (No2) | 4.7646e-06 prot_G0V7I2 [cytoplasm] + pmet_r_0661 [peroxisome] -> 2-oxoglutarate [peroxisome] + CO2 [peroxisome] + NADPH [peroxisome] | several | - | G0V7I2_NAUCC | -
r_0661No3: isocitrate dehydrogenase (NADP+), peroxisomal (No3) | 4.7646e-06 prot_G0VHE3 [cytoplasm] + pmet_r_0661 [peroxisome] -> 2-oxoglutarate [peroxisome] + CO2 [peroxisome] + NADPH [peroxisome] | several | - | G0VHE3_NAUCC | -
arm_r_0974: ribonucleotide reductase (arm) | ADP + TRX1 -> pmet_r_0974 | cytoplasm | - | G0VFY6_NAUCC or G0V6Z9_NAUCC or G0VDZ1_NAUCC or G0VFY6_NAUCC | -
r_0974No1: ribonucleotide reductase (No1) | pmet_r_0974 + 0.00095785 prot_G0VFY6 -> dADP + H2O + TRX1 disulphide | cytoplasm | - | G0VFY6_NAUCC | -
r_0974No2: ribonucleotide reductase (No2) | pmet_r_0974 + 0.00095785 prot_G0V6Z9 -> dADP + H2O + TRX1 disulphide | cytoplasm | - | G0V6Z9_NAUCC | -
r_0974No3: ribonucleotide reductase (No3) | pmet_r_0974 + 0.00095785 prot_G0VDZ1 -> dADP + H2O + TRX1 disulphide | cytoplasm | - | G0VDZ1_NAUCC | -
arm_r_0975: ribonucleotide reductase (arm) | ADP + TRX1 -> pmet_r_0975 | nucleus | - | G0VFY6_NAUCC or G0V6Z9_NAUCC or G0VDZ1_NAUCC or G0VFY6_NAUCC | -
r_0975No1: ribonucleotide reductase (No1) | 0.00095785 prot_G0VFY6 [cytoplasm] + pmet_r_0975 [nucleus] -> dADP [nucleus] + H2O [nucleus] + TRX1 disulphide [nucleus] | several | - | G0VFY6_NAUCC | -
r_0975No2: ribonucleotide reductase (No2) | 0.00095785 prot_G0V6Z9 [cytoplasm] + pmet_r_0975 [nucleus] -> dADP [nucleus] + H2O [nucleus] + TRX1 disulphide [nucleus] | several | - | G0V6Z9_NAUCC | -
r_0975No3: ribonucleotide reductase (No3) | 0.00095785 prot_G0VDZ1 [cytoplasm] + pmet_r_0975 [nucleus] -> dADP [nucleus] + H2O [nucleus] + TRX1 disulphide [nucleus] | several | - | G0VDZ1_NAUCC | -
arm_r_0976: ribonucleotide reductase (arm) | CDP + TRX1 -> pmet_r_0976 | cytoplasm | - | G0VFY6_NAUCC or G0V6Z9_NAUCC or G0VDZ1_NAUCC or G0VFY6_NAUCC | -
r_0976No1: ribonucleotide reductase (No1) | 0.00095785 prot_G0VFY6 + pmet_r_0976 -> dCDP + H2O + TRX1 disulphide | cytoplasm | - | G0VFY6_NAUCC | -
r_0976No2: ribonucleotide reductase (No2) | 0.00095785 prot_G0V6Z9 + pmet_r_0976 -> dCDP + H2O + TRX1 disulphide | cytoplasm | - | G0V6Z9_NAUCC | -
r_0976No3: ribonucleotide reductase (No3) | 0.00095785 prot_G0VDZ1 + pmet_r_0976 -> dCDP + H2O + TRX1 disulphide | cytoplasm | - | G0VDZ1_NAUCC | -
arm_r_0977: ribonucleotide reductase (arm) | CDP + TRX1 -> pmet_r_0977 | nucleus | - | G0VFY6_NAUCC or G0V6Z9_NAUCC or G0VDZ1_NAUCC or G0VFY6_NAUCC | -
r_0977No1: ribonucleotide reductase (No1) | 0.00095785 prot_G0VFY6 [cytoplasm] + pmet_r_0977 [nucleus] -> dCDP [nucleus] + H2O [nucleus] + TRX1 disulphide [nucleus] | several | - | G0VFY6_NAUCC | -
r_0977No2: ribonucleotide reductase (No2) | 0.00095785 prot_G0V6Z9 [cytoplasm] + pmet_r_0977 [nucleus] -> dCDP [nucleus] + H2O [nucleus] + TRX1 disulphide [nucleus] | several | - | G0V6Z9_NAUCC | -
r_0977No3: ribonucleotide reductase (No3) | 0.00095785 prot_G0VDZ1 [cytoplasm] + pmet_r_0977 [nucleus] -> dCDP [nucleus] + H2O [nucleus] + TRX1 disulphide [nucleus] | several | - | G0VDZ1_NAUCC | -
arm_r_0978: ribonucleotide reductase (arm) | GDP + TRX1 -> pmet_r_0978 | cytoplasm | - | G0VFY6_NAUCC or G0V6Z9_NAUCC or G0VDZ1_NAUCC or G0VFY6_NAUCC | -
r_0978No1: ribonucleotide reductase (No1) | 0.00095785 prot_G0VFY6 + pmet_r_0978 -> dGDP + H2O + TRX1 disulphide | cytoplasm | - | G0VFY6_NAUCC | -
r_0978No2: ribonucleotide reductase (No2) | 0.00095785 prot_G0V6Z9 + pmet_r_0978 -> dGDP + H2O + TRX1 disulphide | cytoplasm | - | G0V6Z9_NAUCC | -
r_0978No3: ribonucleotide reductase (No3) | 0.00095785 prot_G0VDZ1 + pmet_r_0978 -> dGDP + H2O + TRX1 disulphide | cytoplasm | - | G0VDZ1_NAUCC | -
arm_r_0979: ribonucleotide reductase (arm) | GDP + TRX1 -> pmet_r_0979 | nucleus | - | G0VFY6_NAUCC or G0V6Z9_NAUCC or G0VDZ1_NAUCC or G0VFY6_NAUCC | -
r_0979No1: ribonucleotide reductase (No1) | 0.00095785 prot_G0VFY6 [cytoplasm] + pmet_r_0979 [nucleus] -> dGDP [nucleus] + H2O [nucleus] + TRX1 disulphide [nucleus] | several | - | G0VFY6_NAUCC | -
r_0979No2: ribonucleotide reductase (No2) | 0.00095785 prot_G0V6Z9 [cytoplasm] + pmet_r_0979 [nucleus] -> dGDP [nucleus] + H2O [nucleus] + TRX1 disulphide [nucleus] | several | - | G0V6Z9_NAUCC | -
r_0979No3: ribonucleotide reductase (No3) | 0.00095785 prot_G0VDZ1 [cytoplasm] + pmet_r_0979 [nucleus] -> dGDP [nucleus] + H2O [nucleus] + TRX1 disulphide [nucleus] | several | - | G0VDZ1_NAUCC | -
arm_r_1039: thioredoxin reductase (NADPH) (arm) | H+ + NADPH + TRX1 disulphide -> pmet_r_1039 | mitochondrion | - | (G0VER9_NAUCC and G0VJ29_NAUCC) or (G0VER9_NAUCC and G0VCH6_NAUCC) or (G0VER9_NAUCC and G0VJ29_NAUCC) | -
r_1039No1: thioredoxin reductase (NADPH) (No1) | 8.3417e-06 prot_G0VJ29 [cytoplasm] + pmet_r_1039 [mitochondrion] + 8.3417e-06 prot_G0VER9 [cytoplasm] -> NADP(+) [mitochondrion] + TRX1 [mitochondrion] | several | - | G0VER9_NAUCC and G0VJ29_NAUCC | -
r_1039No2: thioredoxin reductase (NADPH) (No2) | 3.0864e-07 prot_G0VCH6 [cytoplasm] + pmet_r_1039 [mitochondrion] + 3.0864e-07 prot_G0VER9 [cytoplasm] -> NADP(+) [mitochondrion] + TRX1 [mitochondrion] | several | - | G0VER9_NAUCC and G0VCH6_NAUCC | -